GDP-L-fucose biosynthesis via de novo pathway in Bos grunniens

Class: Nucleotide-sugar biosynthesis. Proteins placed by automatic annotation (unreviewed entries).

Sub-pathway: GDP-L-fucose from GDP-alpha-D-mannose
Step 1 of 2: GDP-mannose 4,6-dehydratase (EC 4.2.1.47). Genes: GMDS (A0A8B9X6Y7)
  GDP-alpha-D-mannose = GDP-4-dehydro-alpha-D-rhamnose + H2O [RHEA:23820]

Not placed at a step:
Other members. Genes: GFUS (A0A8B9WQJ7)
